L-leucine biosynthesis in Gluconacetobacter asukensis

Class: Amino-acid biosynthesis. Proteins placed by automatic annotation (unreviewed entries).

Sub-pathway: L-leucine from 3-methyl-2-oxobutanoate
Step 1 of 4: 2-isopropylmalate synthase (EC 2.3.3.13). Genes: leuA (HLH35_10235, A0A7W4J0J2)
  3-methyl-2-oxobutanoate + acetyl-CoA + H2O = (2S)-2-isopropylmalate + CoA + H(+) [RHEA:21524]
Step 2 of 4: 3-isopropylmalate dehydratase (EC 4.2.1.33). Genes: leuC (HLH35_17735, A0A7W4P1A5), leuD (HLH35_17740, A0A7W4P1G7)
  (2R,3S)-3-isopropylmalate = (2S)-2-isopropylmalate [RHEA:32287]
Step 3 of 4: 3-isopropylmalate dehydrogenase (EC 1.1.1.85). Genes: leuB (HLH35_17745, A0A7W4P3F5)
  (2R,3S)-3-isopropylmalate + NAD(+) = 4-methyl-2-oxopentanoate + CO2 + NADH [RHEA:32271]
Step 4 of 4: branched-chain-amino-acid transaminase (EC 2.6.1.42). Genes: HLH35_08650 (A0A7W4J021)
  L-leucine + 2-oxoglutarate = 4-methyl-2-oxopentanoate + L-glutamate [RHEA:18321]
  L-valine + 2-oxoglutarate = 3-methyl-2-oxobutanoate + L-glutamate [RHEA:24813]
  L-isoleucine + 2-oxoglutarate = (S)-3-methyl-2-oxopentanoate + L-glutamate [RHEA:24801]
